Organism: Fistulifera solaris. Proteins placed by automatic annotation (unreviewed entries).

Other members. Genes: FisN_5Hh466 (A0A1Z5JSS6), FisN_5Lh466 (A0A1Z5KGI7)

Pathway: 1-deoxy-D-xylulose 5-phosphate biosynthesis (metabolic intermediate biosynthesis) in Fistulifera solaris.
